Glyoxylate cycle in Aspergillus piperis CBS 112811

Class: Carbohydrate metabolism. Proteins placed by automatic annotation (unreviewed entries).

Sub-pathway: (S)-malate from isocitrate
Step 2 of 2: malate synthase (EC 2.3.3.9). Genes: BO85DRAFT_444618 (A0A8G1RBV1)
  glyoxylate + acetyl-CoA + H2O = (S)-malate + CoA + H(+) [RHEA:18181]
